A KEGG organism pathway
Organism: Beutenbergia cavernae (Prokaryotes > Bacteria > Actinomycetota > Beutenbergia)
Derived from the reference map by orthology, which does not show that the pathway is active here.

Reaction sequence 1:
Step 1: L-Glutamate => L-Glutamyl 5-phosphate. ATP + L-Glutamate <=> ADP + L-Glutamyl 5-phosphate (R00239, EC 2.7.2.11). Catalysed by glutamate 5-kinase: Bcav_1625.
Step 2: L-Glutamyl 5-phosphate => L-Glutamate 5-semialdehyde. L-Glutamate 5-semialdehyde + Orthophosphate + NADP+ <=> L-Glutamyl 5-phosphate + NADPH + H+ (R03313, EC 1.2.1.41). Catalysed by glutamate-5-semialdehyde dehydrogenase: Bcav_3730.
Step 3: L-Glutamate 5-semialdehyde <=> (S)-1-Pyrroline-5-carboxylate. L-Glutamate 5-semialdehyde <=> (S)-1-Pyrroline-5-carboxylate + H2O (R03314). Non-enzymatic.
Step 4: (S)-1-Pyrroline-5-carboxylate <=> L-Proline. L-Proline + NADP+ <=> (S)-1-Pyrroline-5-carboxylate + NADPH + H+ (R01251, EC 1.5.1.2). Catalysed by pyrroline-5-carboxylate reductase: Bcav_3276.

Reaction sequence 2:
Step 1: L-Proline => (S)-1-Pyrroline-5-carboxylate. L-Proline + Quinone <=> (S)-1-Pyrroline-5-carboxylate + Hydroquinone (R01253, EC 1.5.5.2). Catalysed by RHH-type transcriptional regulator, proline utilization regulon repressor / proline dehydrogenase / delta 1-pyrroline-5-carboxylate dehydrogenase: Bcav_2850.
Step 2: (S)-1-Pyrroline-5-carboxylate <=> L-Glutamate 5-semialdehyde. L-Glutamate 5-semialdehyde <=> (S)-1-Pyrroline-5-carboxylate + H2O (R03314). Non-enzymatic.
Step 3: L-Glutamate 5-semialdehyde => L-Glutamate. L-Glutamate 5-semialdehyde + NADP+ + H2O <=> L-Glutamate + NADPH + H+ (R13148, EC 1.2.1.88). Catalysed by RHH-type transcriptional regulator, proline utilization regulon repressor / proline dehydrogenase / delta 1-pyrroline-5-carboxylate dehydrogenase: Bcav_2850.

Reaction sequence 3:
Step 1: L-Ornithine <=> L-Glutamate 5-semialdehyde. L-Ornithine + 2-Oxoglutarate <=> L-Glutamate 5-semialdehyde + L-Glutamate (R00667, EC 2.6.1.13). Catalysed by ornithine--oxo-acid transaminase: Bcav_0886.
Step 2: L-Glutamate 5-semialdehyde <=> (S)-1-Pyrroline-5-carboxylate. L-Glutamate 5-semialdehyde <=> (S)-1-Pyrroline-5-carboxylate + H2O (R03314). Non-enzymatic.
Step 3: (S)-1-Pyrroline-5-carboxylate <=> L-Proline. L-Proline + NAD+ <=> (S)-1-Pyrroline-5-carboxylate + NADH + H+ (R01248, EC 1.5.1.2). Catalysed by pyrroline-5-carboxylate reductase: Bcav_3276. Alternatively: Reaction R01251 (Bcav_3276), as in step 4 of reaction sequence 1.
Step 4: L-Proline => (S)-1-Pyrroline-5-carboxylate. Reaction R01253 (Bcav_2850), as in step 1 of reaction sequence 2.

Further reactions:
  L-Arginine => Agmatine. L-Arginine <=> Agmatine + CO2 (R00566, EC 4.1.1.19). Catalysed by arginine decarboxylase: Bcav_0858.
  N4-Acetylaminobutanal => 4-Acetamidobutanoate. N4-Acetylaminobutanal + NAD+ + H2O <=> 4-Acetamidobutanoate + NADH + H+ (R05050, EC 1.2.1.3). Catalysed by aldehyde dehydrogenase (NAD+): Bcav_0209.
  L-Arginine => L-Ornithine. L-Arginine + 2 H2O <=> L-Ornithine + CO2 + 2 Ammonia (R13308, EC 3.5.3.27). Catalysed by arginine dihydrolase: Bcav_0887.
  4-Guanidinobutanamide => 4-Guanidinobutanoate. 4-Guanidinobutanamide + H2O <=> 4-Guanidinobutanoate + Ammonia (R03180, EC 3.5.1.4). Catalysed by amidase: Bcav_3669.
  4-Aminobutyraldehyde => 4-Aminobutanoate. 4-Aminobutyraldehyde + NADP+ + H2O <=> 4-Aminobutanoate + NADPH + H+ (R01986, EC 1.2.1.3). Catalysed by aldehyde dehydrogenase (NAD+): Bcav_0209.
  4-Aminobutyraldehyde => 4-Aminobutanoate. 4-Aminobutyraldehyde + NAD+ + H2O <=> 4-Aminobutanoate + NADH + H+ (R02549, EC 1.2.1.3). Catalysed by aldehyde dehydrogenase (NAD+): Bcav_0209.
  Putrescine => N-Acetylputrescine. Acetyl-CoA + Putrescine <=> CoA + N-Acetylputrescine (R01154, EC 2.3.1.57). Catalysed by diamine N-acetyltransferase: Bcav_0348.
  Creatinine => N-Methylhydantoin. Creatinine + H2O <=> N-Methylhydantoin + Ammonia (R02922, EC 3.5.4.21). Catalysed by cytosine/creatinine deaminase: Bcav_1683.
  L-Glutamate 5-semialdehyde => L-Glutamate. L-Glutamate 5-semialdehyde + NAD+ + H2O <=> L-Glutamate + NADH + H+ (R00245, EC 1.2.1.88). Catalysed by RHH-type transcriptional regulator, proline utilization regulon repressor / proline dehydrogenase / delta 1-pyrroline-5-carboxylate dehydrogenase: Bcav_2850.
  (S)-1-Pyrroline-5-carboxylate => L-Glutamate. (S)-1-Pyrroline-5-carboxylate + NAD+ + 2 H2O <=> L-Glutamate + NADH + H+ (R00707, EC 1.2.1.88). Catalysed by RHH-type transcriptional regulator, proline utilization regulon repressor / proline dehydrogenase / delta 1-pyrroline-5-carboxylate dehydrogenase: Bcav_2850.
  L-1-Pyrroline-3-hydroxy-5-carboxylate => Hydroxyproline. Hydroxyproline + NAD+ <=> L-1-Pyrroline-3-hydroxy-5-carboxylate + NADH + H+ (R03291, EC 1.5.1.2). Catalysed by pyrroline-5-carboxylate reductase: Bcav_3276.
  L-1-Pyrroline-3-hydroxy-5-carboxylate => Hydroxyproline. Hydroxyproline + NADP+ <=> L-1-Pyrroline-3-hydroxy-5-carboxylate + NADPH + H+ (R03293, EC 1.5.1.2). Catalysed by pyrroline-5-carboxylate reductase: Bcav_3276.
  L-4-Hydroxyglutamate semialdehyde => L-erythro-4-Hydroxyglutamate. L-erythro-4-Hydroxyglutamate + NADH + H+ <=> L-4-Hydroxyglutamate semialdehyde + NAD+ + H2O (R05051, EC 1.2.1.88). Catalysed by RHH-type transcriptional regulator, proline utilization regulon repressor / proline dehydrogenase / delta 1-pyrroline-5-carboxylate dehydrogenase: Bcav_2850.
  L-erythro-4-Hydroxyglutamate => (4R)-4-Hydroxy-2-oxoglutarate. L-erythro-4-Hydroxyglutamate + 2-Oxoglutarate <=> (4R)-4-Hydroxy-2-oxoglutarate + L-Glutamate (R05052, EC 2.6.1.1). Catalysed by aspartate aminotransferase: Bcav_3164.
  L-1-Pyrroline-3-hydroxy-5-carboxylate => L-erythro-4-Hydroxyglutamate. L-1-Pyrroline-3-hydroxy-5-carboxylate + NAD+ + 2 H2O <=> L-erythro-4-Hydroxyglutamate + NADH + H+ (R04444, EC 1.2.1.88). Catalysed by RHH-type transcriptional regulator, proline utilization regulon repressor / proline dehydrogenase / delta 1-pyrroline-5-carboxylate dehydrogenase: Bcav_2850.
  L-1-Pyrroline-3-hydroxy-5-carboxylate => L-erythro-4-Hydroxyglutamate. L-1-Pyrroline-3-hydroxy-5-carboxylate + NADP+ + 2 H2O <=> L-erythro-4-Hydroxyglutamate + NADPH + H+ (R04445, EC 1.2.1.88). Catalysed by RHH-type transcriptional regulator, proline utilization regulon repressor / proline dehydrogenase / delta 1-pyrroline-5-carboxylate dehydrogenase: Bcav_2850.
  Peptide => L-Proline. Peptide + H2O <=> L-Proline + Peptide (R00135, EC 3.4.11.5). Catalysed by proline iminopeptidase: Bcav_0586.

Compounds on the reference map, across all species:
Peptide; S-Adenosyl-L-methionine; Pyruvate; L-Glutamate; Glyoxylate; L-Arginine; L-Ornithine; Urea; Putrescine; L-Proline; Agmatine; Sarcosine; p-Coumaroyl-CoA; Creatine; Spermidine; 4-Aminobutanoate; Feruloyl-CoA; 5-Aminopentanoate; N-Carbamoylputrescine; L-Aspartate 4-semialdehyde; Nitric oxide; 4-Aminobutyraldehyde; Guanidinoacetate; Spermine; D-Proline; Creatinine; Homocarnosine; 1,3-Diaminopropane; 4-Guanidinobutanoate; N-Carbamoylsarcosine; 5-Amino-2-oxopentanoic acid; S-Adenosylmethioninamine; Hydroxyproline; L-Glutamate 5-semialdehyde; N-Acetyl-L-glutamate 5-semialdehyde; Nopaline; Phosphocreatine; N-Methylhydantoin; 4-Guanidinobutanal; N-Acetylputrescine; 4-Acetamidobutanoate; 4-Guanidinobutanamide; Phosphoguanidinoacetate; L-Glutamyl 5-phosphate; N2-Succinyl-L-arginine; Norspermidine; N2-Succinyl-L-ornithine; 1-Pyrroline-2-carboxylate; 5-Guanidino-2-oxopentanoate; (S)-1-Pyrroline-5-carboxylate; Octopine; L-1-Pyrroline-3-hydroxy-5-carboxylate; trans-3-Hydroxy-L-proline; N-Succinyl-L-glutamate; N-Succinyl-L-glutamate 5-semialdehyde; N(omega)-Hydroxyarginine; N4-Acetylaminobutanal; L-4-Hydroxyglutamate semialdehyde; L-Arginine phosphate; (4R)-4-Hydroxy-2-oxoglutarate; L-erythro-4-Hydroxyglutamate; Feruloylputrescine; gamma-L-Glutamylputrescine; gamma-Glutamyl-gamma-aminobutyraldehyde; 4-(L-gamma-Glutamylamino)butanoate; Carboxyspermidine; Carboxynorspermidine; p-Coumaroylputrescine; cis-3-Hydroxy-L-proline

Name of this pathway: Arginine and proline metabolism - Beutenbergia cavernae
KEGG pathway bcv00330
Class: Metabolism > Amino acid metabolism

Modules complete in this genome:
  Proline biosynthesis, glutamate => proline (M00015)
  Proline degradation, proline => glutamate (M00970)

Related pathways:
  Citrate cycle (TCA cycle); Arginine biosynthesis; Alanine, aspartate and glutamate metabolism; Glycine, serine and threonine metabolism; Cysteine and methionine metabolism; Lysine degradation; beta-Alanine metabolism; D-Amino acid metabolism; Glutathione metabolism; Glyoxylate and dicarboxylate metabolism; Butanoate metabolism; Pantothenate and CoA biosynthesis
